Vibrio cholerae infection - Acinonyx jubatus (cheetah)
KEGG pathway aju05110
Organism: Acinonyx jubatus (cheetah) (Eukaryotes > Animals > Mammals > Carnivora)
Derived from the reference map by orthology, which does not show that the pathway is active here.
Class: Human Diseases > Infectious disease: bacterial

Cholera toxin (CTX) is one of the main virulence factors of Vibrio cholerae. Once secreted, CTX B-chain (CTXB) binds to ganglioside GM1 on the surface of the host's cells. After binding takes place, the entire CTX complex is carried from plasma membrane (PM) to endoplasmic reticulum (ER). In the ER, the A-chain (CTXA) is recognized by protein disulfide isomerase (PDI), unfolded, and delivered to the membrane where the membrane-associated ER-oxidase, Ero1, oxidizes PDI to release the CTXA into the protein-conducting channel, Sec61. CTXA is then retro-translocated to the cytosol and induces water and electrolyte secretion by increasing cAMP levels via adenylate cyclase (AC) to exert toxicity. Other than CTX, Vibrio cholerae generates several toxins that are perilous to eukaryotic cells. Zonula occludens toxin (ZOT) causes tight junction disruption through protein kinase C-dependent actin polymerization. RTX toxin (RtxA) causes actin depolymerization by covalently cross-linking actin monomers into dimers, trimers, and higher multimers. Vibrio cholerae cytolysin (VCC) is an important pore-forming toxin. The assembly of VCC anion channels in cells cause vacuolization and lysis.

Interactions and regulation (reference wiring, genes placed by orthology)
Key: -> activation, -| inhibition, => induced expression, =| repressed expression, --- binding, -+- dissociation, ..> indirect effect, -/- lost interaction, ... state change.
ATP6V1A group (ATP6V1A, ATP6V1B1, ATP6V1B2, ATP6V1C1, ATP6V1C2, ATP6V1D, ATP6V1E1, ATP6V1E2, ATP6V1F, ATP6V1G3, ATP6V1G1, ATP6V1G2, ATP6V0E1, ATP6V0E2, ATP6V0A4, TCIRG1, ATP6V0A1, ATP6V0A2, ATP6V0D1, ATP6V0D2, ATP6V1H, ATP6AP1, ATP6V0C, ATP6V0B, 106976229 [ATPeV1F]) -> H+ (phosphorylation)
ERO1A -> PDIA4
106969924 [GNAS]/106969942 [GNAS] -> ADCY3/ADCY9
KCNQ1 -> Potassium cation (phosphorylation)
KCNQ1 -> PRKACB/PRKACA; SLC12A2; ADCY3/ADCY9 (phosphorylation) via 3',5'-Cyclic AMP
PRKACB/PRKACA -> ADCY3/ADCY9 (phosphorylation) via 3',5'-Cyclic AMP
PRKACB/PRKACA -> CFTR (phosphorylation)
CFTR -> Cl- (phosphorylation)
SLC12A2 -> Potassium cation; Sodium cation; Cl- (phosphorylation)
SLC12A2 -> PRKACB/PRKACA; ADCY3/ADCY9 (phosphorylation) via 3',5'-Cyclic AMP
PRKCA -> PLCG1/PLCG2 (phosphorylation) via Diacylglycerol
PRKCA -> ACTB/ACTG1 (phosphorylation)

Genes
PLCG1 (106974495): 1-phosphatidylinositol 4,5-bisphosphate phosphodiesterase gamma-1 isoform X1 [K01116; EC 3.1.4.11]
ATP6V1H (106974079): V-type H+-transporting ATPase subunit H [K02144]
ATP6V1A (106977759): V-type proton ATPase catalytic subunit A [K02145; EC 7.1.2.2]
ATP6V0D1 (106971657): V-type proton ATPase subunit d 1 [K02146]
ATP6V0D2 (106977246): V-type proton ATPase subunit d 2 [K02146]
ATP6V1B1 (106967713): V-type proton ATPase subunit B, kidney isoform [K02147]
ATP6V1B2 (106971859): V-type proton ATPase subunit B, brain isoform [K02147]
ATP6V1C1 (106980052): V-type H+-transporting ATPase subunit C [K02148]
ATP6V1C2 (106989243): V-type H+-transporting ATPase subunit C [K02148]
ATP6V1D (106971551): V-type H+-transporting ATPase subunit D [K02149]
ATP6V1E1 (106965419): V-type H+-transporting ATPase subunit E [K02150]
ATP6V1E2 (106977229): V-type H+-transporting ATPase subunit E [K02150]
ATP6V1F (106973921): V-type H+-transporting ATPase subunit F [K02151]
106976229: V-type H+-transporting ATPase subunit F [K02151]
ATP6V1G3 (106974286): V-type H+-transporting ATPase subunit G [K02152]
ATP6V1G1 (106978571): V-type H+-transporting ATPase subunit G [K02152]
ATP6V1G2 (106983969): V-type H+-transporting ATPase subunit G [K02152]
ATP6V0E1 (106975376): V-type proton ATPase subunit e 1 [K02153]
ATP6V0E2 (106984196): V-type proton ATPase subunit e 2 [K02153]
ATP6V0A4 (106970427): V-type proton ATPase 116 kDa subunit a 4 isoform X2 [K02154]
TCIRG1 (106971174): V-type proton ATPase 116 kDa subunit a 3 [K02154]
ATP6V0A1 (106972610): V-type proton ATPase 116 kDa subunit a 1 isoform X8 [K02154]
ATP6V0A2 (106978342): V-type proton ATPase 116 kDa subunit a 2 isoform X1 [K02154]
ATP6V0C (106978719): V-type H+-transporting ATPase 16kDa proteolipid subunit [K02155]
PRKCA (106975306): protein kinase C alpha type isoform X1 [K02677; EC 2.7.11.13]
ATP6V0B (106970226): V-type H+-transporting ATPase 21kDa proteolipid subunit [K03661]
ATP6AP1 (106987321): V-type H+-transporting ATPase S1 subunit [K03662]
PRKACB (106973352): cAMP-dependent protein kinase catalytic subunit beta isoform X1 [K04345; EC 2.7.11.11]
PRKACA (106985791): cAMP-dependent protein kinase catalytic subunit alpha isoform X1 [K04345; EC 2.7.11.11]
106969924: neuroendocrine secretory protein 55 [K04632]
106969942: guanine nucleotide-binding protein G(s) subunit alpha isoform X1 [K04632]
KCNQ1 (106982851): potassium voltage-gated channel subfamily KQT member 1 isoform X1 [K04926]
CFTR (106970664): cystic fibrosis transmembrane conductance regulator isoform X1 [K05031; EC 5.6.1.6]
ACTB (106984514): actin, cytoplasmic 1 [K05692]
ACTG1 (106987399): actin, cytoplasmic 2 [K05692]
TJP1 (106983747): tight junction protein 1 [K05701]
PLCG2 (106984018): 1-phosphatidylinositol 4,5-bisphosphate phosphodiesterase gamma-2 isoform X1 [K05859; EC 3.1.4.11]
TJP2 (106985799): tight junction protein 2 [K06098]
SEC61G (106976983): protein transport protein Sec61 subunit gamma [K07342]
106980321: protein transport protein Sec61 subunit gamma-like [K07342]
ARF1 (106985223): ADP-ribosylation factor 1 [K07937]
106988845: ADP-ribosylation factor 2 isoform X1 [K07937]
ADCY3 (106989109): adenylate cyclase type 3 isoform X1 [K08043; EC 4.6.1.1]
ADCY9 (106978803): adenylate cyclase type 9 [K08049; EC 4.6.1.1]
SEC61B (106972057): protein transport protein Sec61 subunit beta [K09481]
PDIA4 (106981431): protein disulfide-isomerase A4 [K09582; EC 5.3.4.1]
KDELR3 (106981052): ER lumen protein-retaining receptor 3 isoform X1 [K10949]
KDELR2 (106982612): ER lumen protein-retaining receptor 2 [K10949]
KDELR1 (113593449): ER lumen protein-retaining receptor 1 [K10949]
ERO1A (106981936): ERO1-like protein alpha [K10950; EC 1.8.4.-]
SLC12A2 (106970727): solute carrier family 12 (sodium/potassium/chloride transporter), member 2 [K10951]
SEC61A2 (106971003): protein transport protein Sec61 subunit alpha isoform X1 [K10956]
SEC61A1 (106986127): protein transport protein Sec61 subunit alpha [K10956]
